Ribosome - Saccharolobus caldissimus
KEGG pathway scas03010
Organism: Saccharolobus caldissimus (Prokaryotes > Archaea > Thermoproteota > Saccharolobus)
The steps and any description are KEGG's general ones. This genome's genes are matched to them by orthology.
Only part of this genome's gene assignments is listed here.
Class: Genetic Information Processing > Translation

Genes:
- SACC_02520: large subunit ribosomal protein L1 [K02863]
- SACC_02510: large subunit ribosomal protein L10 [K02864]
- SACC_02070: large subunit ribosomal protein L10e [K02866]
- SACC_02530: large subunit ribosomal protein L11 [K02867]
- SACC_02500: large subunit ribosomal protein L12 [K02869]
- SACC_06650: large subunit ribosomal protein L14 [K02874]
- SACC_06340: large subunit ribosomal protein L14e [K02875]
- SACC_06530: large subunit ribosomal protein L15 [K02876]
- SACC_06960: large subunit ribosomal protein L15e [K02877]
- SACC_06560: large subunit ribosomal protein L18 [K02881]
- SACC_32550: large subunit ribosomal protein L18e [K02883]
- SACC_06570: large subunit ribosomal protein L19e [K02885]
- SACC_07050: large subunit ribosomal protein L21e [K02889]
- SACC_06700: large subunit ribosomal protein L22 [K02890]
- SACC_06730: large subunit ribosomal protein L23 [K02892]
- SACC_06640: large subunit ribosomal protein L24 [K02895]
- SACC_01430: large subunit ribosomal protein L24e [K02896]
- SACC_06680: large subunit ribosomal protein L29 [K02904]
- SACC_06750: large subunit ribosomal protein L3 [K02906]
- SACC_06540: large subunit ribosomal protein L30 [K02907]
- SACC_01360: large subunit ribosomal protein L30e [K02908]
- SACC_02600: large subunit ribosomal protein L31e [K02910]
- SACC_06580: large subunit ribosomal protein L32e [K02912]
- SACC_06490: large subunit ribosomal protein L34e [K02915]
- SACC_06870: large subunit ribosomal protein L37Ae [K02921]
- SACC_02610: large subunit ribosomal protein L39e [K02924]
- SACC_00840: ubiquitin-large subunit ribosomal protein L40e [K02927]
- SACC_09310: large subunit ribosomal protein L44e [K02929]
- SACC_06740: large subunit ribosomal protein L4e [K02930]
- SACC_06620: large subunit ribosomal protein L5 [K02931]
- SACC_00210: large subunit ribosomal protein L7Ae [K02936]
- SACC_32570: small subunit ribosomal protein S11 [K02948]
- SACC_01340: small subunit ribosomal protein S12 [K02950]
- SACC_32590: small subunit ribosomal protein S13 [K02952]
- rps14P (SACC_06610): small subunit ribosomal protein S14 [K02954]
- SACC_06190: small subunit ribosomal protein S15 [K02956]
- SACC_06660: small subunit ribosomal protein S17 [K02961]
- SACC_01810: small subunit ribosomal protein S17e [K02962]
- SACC_06710: small subunit ribosomal protein S19 [K02965]
- SACC_02630: small subunit ribosomal protein S19e [K02966]
- SACC_32510: small subunit ribosomal protein S2 [K02967]
- SACC_05950: small subunit ribosomal protein S24e [K02974]
- SACC_04050: small subunit ribosomal protein S26e [K02976]
- SACC_05960: ubiquitin-small subunit ribosomal protein S27Ae [K02977]
- SACC_09320: small subunit ribosomal protein S27e [K02978]
- SACC_01440: small subunit ribosomal protein S28e [K02979]
- SACC_06690: small subunit ribosomal protein S3 [K02982]
- SACC_08220: small subunit ribosomal protein S30e [K02983]
- SACC_06990: small subunit ribosomal protein S3Ae [K02984]
- SACC_32580: small subunit ribosomal protein S4 [K02986]
- SACC_06630: small subunit ribosomal protein S4e [K02987]
- SACC_06550: small subunit ribosomal protein S5 [K02988]
- SACC_06170: small subunit ribosomal protein S6e [K02991]
- SACC_01320: small subunit ribosomal protein S7 [K02992]
- SACC_06600: small subunit ribosomal protein S8 [K02994]
- SACC_00760: small subunit ribosomal protein S8e [K02995]
- SACC_32530: small subunit ribosomal protein S9 [K02996]
- SACC_00890: small subunit ribosomal protein aS21 [K07580]
